Organism: Brassica rapa
Source: MapMan bin assignment (PLAZA 5.0)

Genes assigned to this bin (7):
BraA01t03017Z, BraA01t04659Z, BraA02t05257Z, BraA03t10012Z, BraA06t23924Z, BraA07t30756Z, BraA07t31218Z

MapMan bin: Chromatin organisation > post-translational histone modification > histone deacetylation > HD1 histone deacetylase family > class-I histone deacetylase activities > SNL-HDA19 histone deacetylase complex > key scaffold component SNL
Identifier: 12.3.2.1.1.2.2
Parent bin: Chromatin organisation > post-translational histone modification > histone deacetylation > HD1 histone deacetylase family > class-I histone deacetylase activities > SNL-HDA19 histone deacetylase complex
